Organism: Modestobacter roseus. Proteins placed by automatic annotation (unreviewed entries).

Sub-pathway: IMP from 5-formamido-1-(5-phospho-D-ribosyl)imidazole-4-carboxamide
Step 1 of 1: IMP cyclohydrolase (EC 3.5.4.10); phosphoribosylaminoimidazolecarboxamide formyltransferase (EC 2.1.2.3). Genes: purH (JD78_02829, A0A562IUU5)
  IMP + H2O = 5-formamido-1-(5-phospho-D-ribosyl)imidazole-4-carboxamide [RHEA:18445]
  (6R)-10-formyltetrahydrofolate + 5-amino-1-(5-phospho-beta-D-ribosyl)imidazole-4-carboxamide = 5-formamido-1-(5-phospho-D-ribosyl)imidazole-4-carboxamide + (6S)-5,6,7,8-tetrahydrofolate [RHEA:22192]

Sub-pathway: N(1)-(5-phospho-D-ribosyl)glycinamide from 5-phospho-alpha-D-ribose 1-diphosphate
Step 1 of 2: amidophosphoribosyltransferase (EC 2.4.2.14). Genes: purF (JD78_03117, A0A562IUX6)
  5-phospho-beta-D-ribosylamine + L-glutamate + diphosphate = 5-phospho-alpha-D-ribose 1-diphosphate + L-glutamine + H2O [RHEA:14905]
Step 2 of 2: phosphoribosylamine--glycine ligase (EC 6.3.4.13). Genes: purD (JD78_03131, A0A562IUA0)
  5-phospho-beta-D-ribosylamine + glycine + ATP = N(1)-(5-phospho-beta-D-ribosyl)glycinamide + ADP + phosphate + H(+) [RHEA:17453]

Sub-pathway: N(2)-formyl-N(1)-(5-phospho-D-ribosyl)glycinamide from N(1)-(5-phospho-D-ribosyl)glycinamide (10-formyl THF route)
Step 1 of 1: phosphoribosylglycinamide formyltransferase 1 (EC 2.1.2.2). Genes: purN (JD78_02830, A0A562IUD7)
  N(1)-(5-phospho-beta-D-ribosyl)glycinamide + (6R)-10-formyltetrahydrofolate = N(2)-formyl-N(1)-(5-phospho-beta-D-ribosyl)glycinamide + (6S)-5,6,7,8-tetrahydrofolate + H(+) [RHEA:15053]

Sub-pathway: 5-amino-1-(5-phospho-D-ribosyl)imidazole from N(2)-formyl-N(1)-(5-phospho-D-ribosyl)glycinamide
Step 1 of 2: phosphoribosylformylglycinamidine synthase (EC 6.3.5.3). Genes: purS (JD78_03125, A0A562IU84), purL (JD78_03123, A0A562IU86)
  N(2)-formyl-N(1)-(5-phospho-beta-D-ribosyl)glycinamide + L-glutamine + ATP + H2O = 2-formamido-N(1)-(5-O-phospho-beta-D-ribosyl)acetamidine + L-glutamate + ADP + phosphate + H(+) [RHEA:17129]
Step 1 of 2: phosphoribosylformylglycinamidine synthase (EC 6.3.5.3); glutaminase (EC 3.5.1.2). Genes: purQ (JD78_03124, A0A562IUQ0)
  N(2)-formyl-N(1)-(5-phospho-beta-D-ribosyl)glycinamide + L-glutamine + ATP + H2O = 2-formamido-N(1)-(5-O-phospho-beta-D-ribosyl)acetamidine + L-glutamate + ADP + phosphate + H(+) [RHEA:17129]
  L-glutamine + H2O = L-glutamate + NH4(+) [RHEA:15889]
Step 2 of 2: phosphoribosylformylglycinamidine cyclo-ligase (EC 6.3.3.1). Genes: purM (JD78_03116, A0A562IUF2)
  2-formamido-N(1)-(5-O-phospho-beta-D-ribosyl)acetamidine + ATP = 5-amino-1-(5-phospho-beta-D-ribosyl)imidazole + ADP + phosphate + H(+) [RHEA:23032]

Sub-pathway: 5-amino-1-(5-phospho-D-ribosyl)imidazole-4-carboxylate from 5-amino-1-(5-phospho-D-ribosyl)imidazole (N5-CAIR route)
Step 1 of 2: 5-(carboxyamino)imidazole ribonucleotide synthase (EC 6.3.4.18). Genes: purK (JD78_02753, A0A562ITE2)
  5-amino-1-(5-phospho-beta-D-ribosyl)imidazole + hydrogencarbonate + ATP = 5-carboxyamino-1-(5-phospho-D-ribosyl)imidazole + ADP + phosphate + 2 H(+) [RHEA:19317]
Step 2 of 2: 5-(carboxyamino)imidazole ribonucleotide mutase (EC 5.4.99.18). Genes: purE (JD78_02752, A0A562IT55)
  5-carboxyamino-1-(5-phospho-D-ribosyl)imidazole + H(+) = 5-amino-1-(5-phospho-D-ribosyl)imidazole-4-carboxylate [RHEA:13193]

Sub-pathway: 5-amino-1-(5-phospho-D-ribosyl)imidazole-4-carboxamide from 5-amino-1-(5-phospho-D-ribosyl)imidazole-4-carboxylate
Step 1 of 2: phosphoribosylaminoimidazolesuccinocarboxamide synthase (EC 6.3.2.6). Genes: purC (JD78_03127, A0A562IUY9)
  5-amino-1-(5-phospho-D-ribosyl)imidazole-4-carboxylate + L-aspartate + ATP = (2S)-2-[5-amino-1-(5-phospho-beta-D-ribosyl)imidazole-4-carboxamido]succinate + ADP + phosphate + 2 H(+) [RHEA:22628]
Step 2 of 2: adenylosuccinate lyase (EC 4.3.2.2). Genes: JD78_03128 (A0A562IVM3)
  (2S)-2-[5-amino-1-(5-phospho-beta-D-ribosyl)imidazole-4-carboxamido]succinate = 5-amino-1-(5-phospho-beta-D-ribosyl)imidazole-4-carboxamide + fumarate [RHEA:23920]
  N(6)-(1,2-dicarboxyethyl)-AMP = fumarate + AMP [RHEA:16853]

Sub-pathway: formate from 10-formyl-5,6,7,8-tetrahydrofolate
Step 1 of 1: formyltetrahydrofolate deformylase (EC 3.5.1.10). Genes: purU (JD78_01240, A0A562IP63), purU (JD78_01527, A0A562IQZ5)
  (6R)-10-formyltetrahydrofolate + H2O = (6S)-5,6,7,8-tetrahydrofolate + formate + H(+) [RHEA:19833]

Pathway: IMP biosynthesis via de novo pathway (purine metabolism) in Modestobacter roseus.
